# RNA degradation - Poecilia formosa (Amazon molly)
KEGG pathway pfor03018
Organism: Poecilia formosa (Amazon molly) (Eukaryotes > Animals > Fishes > other Teleostei)
Projected from a reference pathway through KEGG orthologs, so not all of it need apply to this organism.
Class: Genetic Information Processing > Folding, sorting and degradation

The correct processing, quality control and turnover of cellular RNA molecules are critical to many aspects in the expression of genetic information. In eukaryotes, two major pathways of mRNA decay exist and both pathways are initiated by poly(A) shortening of the mRNA. In the 5' to 3' pathway, this is followed by decapping which then permits the 5' to 3' exonucleolytic degradation of transcripts. In the 3' to 5' pathway, the exosome, a large multisubunit complex, plays a key role. The exosome exists in archaeal cells, too. In bacteria, endoribonuclease E, a key enzyme involved in RNA decay and processing, organizes a protein complex called degradosome. RNase E or R interacts with the phosphate-dependent exoribonuclease polynucleotide phosphorylase, DEAD-box helicases, and additional factors in the RNA-degrading complex.

## Interactions and regulation (reference wiring, genes placed by orthology)
  Key: -> activation, -| inhibition, => induced expression, =| repressed expression, --- binding, -+- dissociation, ..> indirect effect, -/- lost interaction, ... state change.
  pan2 --- pan3
  pabpc4 group (pabpc4, pabpc1, 103145056 [PABPC], 103151587 [PABPC]) --- tob1 group (tob1, btg1, btg4, tob2, btg3, 103144242 [TOB], 103143130 [TOB])
  pabpc4 group -> pan3 (binding/association)
  pabpc4 group -> cnot8/cnot7

## Genes
  dcps (103149293): m7GpppX diphosphatase [K12584; EC 3.6.1.59]
  exosc1 (103150556): exosome complex component CSL4 [K07573]
  exosc2 (103149545): exosome complex component RRP4 [K03679]
  exosc3 (103155972): exosome complex component RRP40 [K03681]
  103140081: exosome complex component RRP43-like [K12586]
  exosc8 (103140161): exosome complex component RRP43 isoform X1 [K12586]
  exosc6 (103148666): exosome complex component MTR3 [K12587]
  exosc7 (103144442): exosome complex component RRP42 [K12589]
  exosc4 (103135794): exosome complex component RRP41 [K11600]
  exosc5 (103138249): exosome complex component RRP46 [K12590]
  exosc9 (103132873): exosome complex component RRP45 [K03678]
  dis3 (103133588): exosome complex exonuclease RRP44 [K12585; EC 3.1.13.-]
  exosc10 (103138927): exosome component 10 isoform X1 [K12591; EC 3.1.13.-]
  c1d (103137375): nuclear nucleic acid-binding protein C1D [K12592]
  mphosph6 (103130840): M-phase phosphoprotein 6 [K12593]
  103151145: DIS3-like exonuclease 1 [K18681; EC 3.1.13.-]
  tent4b (103138066): non-canonical poly(A) RNA polymerase PAPD5 [K03514; EC 2.7.7.19]
  103150776: non-canonical poly(A) RNA polymerase PAPD7-like isoform X1 [K03514; EC 2.7.7.19]
  tent4a (103146019): non-canonical poly(A) RNA polymerase PAPD7 isoform X1 [K03514; EC 2.7.7.19]
  zcchc7 (103137927): zinc finger CCHC domain-containing protein 7-like isoform X2 [K12597]
  103147498: zinc finger CCHC domain-containing protein 7-like isoform X1 [K12597]
  103142779: superkiller viralicidic activity 2-like 2 [K12598; EC 5.6.2.6]
  skic2 (103154562): helicase SKI2W [K12599; EC 5.6.2.6]
  skic3 (103145402): tetratricopeptide repeat protein 37 [K12600]
  skic8 (103134528): WD repeat-containing protein 61 [K12602]
  cnot6l (103134923): CCR4-NOT transcription complex subunit 6-like [K12603; EC 3.1.13.4]
  103135533: CCR4-NOT transcription complex subunit 6 [K12603; EC 3.1.13.4]
  cnot1 (103138894): CCR4-NOT transcription complex subunit 1 isoform X1 [K12604]
  cnot2 (103144404): CCR4-NOT transcription complex subunit 2 isoform X1 [K12605]
  103140179: CCR4-NOT transcription complex subunit 2-like isoform X1 [K12605]
  103146427: CCR4-NOT transcription complex subunit 3-like [K12580]
  cnot3a (103136644): CCR4-NOT transcription complex subunit 3 isoform X1 [K12580]
  cnot4a (103134414): CCR4-NOT transcription complex subunit 4 [K10643; EC 2.3.2.27]
  cnot8 (103152877): CCR4-NOT transcription complex subunit 8 [K12581]
  cnot7 (103139883): CCR4-NOT transcription complex subunit 7 [K12581]
  cnot9 (103138132): cell differentiation protein RCD1 homolog isoform X1 [K12606]
  cnot10 (103132260): CCR4-NOT transcription complex subunit 10 isoform X2 [K12607]
  dhx36 (103148059): ATP-dependent RNA helicase DHX36 [K14442; EC 5.6.2.6]
  parn (103136437): poly(A)-specific ribonuclease PARN [K01148; EC 3.1.13.4]
  103144242: protein Tob1-like [K14443]
  tob1 (103145458): protein Tob1 [K14443]
  btg1 (103146241): protein BTG1 [K14443]
  btg4 (103152890): maternal B9.10 protein-like [K14443]
  tob2 (103153420): protein Tob2 [K14443]
  btg3 (103142104): protein BTG3 [K14443]
  103143130: maternal B9.15 protein-like [K14443]
  103145056: embryonic polyadenylate-binding protein B-like isoform X2 [K13126]
  103151587: LOW QUALITY PROTEIN: polyadenylate-binding protein 1-like [K13126]
  pabpc4 (103153373): polyadenylate-binding protein 4 [K13126]
  pabpc1 (103136982): polyadenylate-binding protein 1 [K13126]
  pan2 (103139124): PAB-dependent poly(A)-specific ribonuclease subunit PAN2 [K12571; EC 3.1.13.4]
  pan3 (103139731): PAB-dependent poly(A)-specific ribonuclease subunit PAN3 [K12572]
  dcp1a (103156030): mRNA-decapping enzyme 1A [K12610; EC 3.-.-.-]
  dcp1b (103146497): mRNA-decapping enzyme 1B isoform X1 [K12611; EC 3.-.-.-]
  dcp2 (103153228): m7GpppN-mRNA hydrolase [K12613; EC 3.6.1.62]
  ddx6 (103138207): probable ATP-dependent RNA helicase DDX6 [K12614; EC 5.6.2.7]
  ddx61 (103143484): probable ATP-dependent RNA helicase ddx6 [K12614; EC 5.6.2.7]
  edc3 (103150248): enhancer of mRNA-decapping protein 3 [K12615]
  edc4 (103138849): enhancer of mRNA-decapping protein 4 isoform X1 [K12616]
  patl1 (103156427): protein PAT1 homolog 1 isoform X1 [K12617]
  xrn1 (103138350): 5'-3' exoribonuclease 1 isoform X1 [K12618; EC 3.1.13.-]
  xrn2 (103156411): 5'-3' exoribonuclease 2 isoform X1 [K12619; EC 3.1.13.-]
  103151327: U8 snoRNA-decapping enzyme-like isoform X1 [K16855; EC 3.6.1.62, 3.6.1.64]
  lsm1 (103146580): U6 snRNA-associated Sm-like protein LSm1 [K12620]
  lsm2 (103151356): U6 snRNA-associated Sm-like protein LSm2 [K12621]
  lsm3 (103143240): U6 snRNA-associated Sm-like protein LSm3 [K12622]
  lsm4 (103143825): U6 snRNA-associated Sm-like protein LSm4 [K12623]
  lsm5 (103146936): U6 snRNA-associated Sm-like protein LSm5 [K12624]
  lsm6 (103144838): U6 snRNA-associated Sm-like protein LSm6 [K12625]
  lsm7 (103138523): U6 snRNA-associated Sm-like protein LSm7 isoform X1 [K12626]
  lsm8 (103154281): LSM8 homolog, U6 small nuclear RNA associated [K12627]
  eno1b (103137853): alpha-enolase-like [K01689; EC 4.2.1.11]
  eno1a (103151087): enolase isoform X1 [K01689; EC 4.2.1.11]
  103146450: gamma-enolase [K01689; EC 4.2.1.11]
  eno2 (103136757): gamma-enolase [K01689; EC 4.2.1.11]
  eno3 (103129607): beta-enolase [K01689; EC 4.2.1.11]
  pnpt1 (103137430): polyribonucleotide nucleotidyltransferase 1, mitochondrial [K00962; EC 2.7.7.8]
  103137958: ATP-dependent 6-phosphofructokinase, platelet type-like isoform X7 [K00850; EC 2.7.1.11]
  103138027: ATP-dependent 6-phosphofructokinase, platelet type-like isoform X1 [K00850; EC 2.7.1.11]
  pfkma (103141185): ATP-dependent 6-phosphofructokinase, muscle type-like [K00850; EC 2.7.1.11]
  pfkmb (103147648): ATP-dependent 6-phosphofructokinase, muscle type-like [K00850; EC 2.7.1.11]
  pfkla (103155779): ATP-dependent 6-phosphofructokinase, liver type [K00850; EC 2.7.1.11]
  pfkpa (103143367): ATP-dependent 6-phosphofructokinase, platelet type-like isoform X6 [K00850; EC 2.7.1.11]
  hspa9 (103131840): stress-70 protein, mitochondrial [K04043]
  hspd1 (103156731): 60 kDa heat shock protein, mitochondrial [K04077; EC 5.6.1.7]

## Related pathways
  mRNA surveillance pathway
